Tricarboxylic acid cycle in Rhodoferax lacus

Class: Carbohydrate metabolism. Proteins placed by automatic annotation (unreviewed entries).

Sub-pathway: isocitrate from oxaloacetate
Step 1 of 2: citrate synthase (unknown stereospecificity) (EC 2.3.3.16); citrate (Si)-synthase (EC 2.3.3.1). Genes: gltA (DIC66_09950, A0A3E1RBT6)
  oxaloacetate + acetyl-CoA + H2O = citrate + CoA + H(+) [RHEA:16845]
Step 2 of 2: aconitate hydratase (EC 4.2.1.3); 2-methylisocitrate dehydratase (EC 4.2.1.99). Genes: acnB (DIC66_09995, A0A3E1RC48)
  citrate = D-threo-isocitrate [RHEA:10336]
  (2S,3R)-3-hydroxybutane-1,2,3-tricarboxylate = 2-methyl-cis-aconitate + H2O [RHEA:17941]

Sub-pathway: succinate from succinyl-CoA (ligase route)
Step 1 of 1: succinate--CoA ligase (ADP-forming) (EC 6.2.1.5); succinate--CoA ligase (GDP-forming) (EC 6.2.1.4). Genes: sucC (DIC66_12940, A0A3E1RBE8), sucD (DIC66_12945, A0A3E1RBW9)
  succinate + ATP + CoA = succinyl-CoA + ADP + phosphate [RHEA:17661]
  GTP + succinate + CoA = succinyl-CoA + GDP + phosphate [RHEA:22120]

Sub-pathway: fumarate from succinate (eukaryal route)
Step 1 of 1: succinate dehydrogenase (EC 1.3.5.1). Genes: DIC66_09965 (A0A3E1RBT9)
  a quinone + succinate = fumarate + a quinol [RHEA:40523]

Sub-pathway: (S)-malate from fumarate
Step 1 of 1: fumarate hydratase (EC 4.2.1.2). Genes: fumC (DIC66_08270, A0A3E1RD28)
  (S)-malate = fumarate + H2O [RHEA:12460]

Not placed at a step:
Other members. Genes: sdhD (DIC66_09970, A0A3E1RBU1)
